D-erythroascorbate biosynthesis in Lodderomyces parapsilosis CDC317

Class: Cofactor biosynthesis. Proteins placed by automatic annotation (unreviewed entries).

Sub-pathway: dehydro-D-arabinono-1,4-lactone from D-arabinose
Step 2 of 2: D-arabinono-1,4-lactone oxidase (EC 1.1.3.37). Genes: CPAR2_701370 (G8BK68)
  D-arabinono-1,4-lactone + O2 = dehydro-D-arabinono-1,4-lactone + H2O2 + H(+) [RHEA:23756]
